Pathway: Neomycin, kanamycin and gentamicin biosynthesis - Leishmania orientalis
KEGG pathway loi00524
Organism: Leishmania orientalis (Eukaryotes > Protists > Euglenozoa > Kinetoplasts)
Projected from a reference pathway through KEGG orthologs, so not all of it need apply to this organism.
Class: Metabolism > Biosynthesis of other secondary metabolites

Reactions:
* D-Glucose => D-Glucose 6-phosphate. ATP + D-Glucose <=> ADP + D-Glucose 6-phosphate (R00299, EC 2.7.1.1, 2.7.1.2). Catalysed by hexokinase: LSCM4_05734 (92361600), LSCM4_05736 (92361601); glucokinase: LSCM4_00242 (92356265), LSCM4_00243 (92356266).
